Organism: Medicago truncatula
Source: MapMan bin assignment (PLAZA 5.0)

Genes assigned to this bin (8):
Medtr0009s0120, Medtr8g099565, Medtr5g009120, Medtr7g017360, Medtr8g027610, Medtr7g117395, Medtr8g066090, Medtr3g091400

MapMan bin: Multi-process regulation > phosphatidylinositol and inositol phosphate system > biosynthesis > phosphatidylinositol kinase activities > phosphatidylinositol 4-kinase activities > phosphatidylinositol 4-kinase (PI4K-gamma)
Identifier: 27.5.1.4.2.3
Parent bin: Multi-process regulation > phosphatidylinositol and inositol phosphate system > biosynthesis > phosphatidylinositol kinase activities > phosphatidylinositol 4-kinase activities
